Pathway: Mismatch repair - Streptomyces albireticuli
KEGG pathway salj03430
Organism: Streptomyces albireticuli (Prokaryotes > Bacteria > Actinomycetota > Streptomyces)
The steps and any description are KEGG's general ones. This genome's genes are matched to them by orthology.
Class: Genetic Information Processing > Replication and repair

## Genes
uvrD (SMD11_2361): ATP-dependent DNA helicase [K03657; EC 5.6.2.4]
uvrD (SMD11_2365): ATP-dependent DNA helicase [K03657; EC 5.6.2.4]
uvrD (SMD11_2709): ATP-dependent DNA helicase II [K03657; EC 5.6.2.4]
xseA (SMD11_2475): exodeoxyribonuclease VII large subunit [K03601; EC 3.1.11.6]
xseB (SMD11_2476): exodeoxyribonuclease VII small subunit [K03602; EC 3.1.11.6]
ssb (SMD11_1569): single-stranded DNA-binding protein [K03111]
ssb (SMD11_3102): single-stranded DNA-binding protein [K03111]
ssb (SMD11_3414): single-stranded DNA-binding protein [K03111]
ssb (SMD11_4456): single-strand DNA-binding protein [K03111]
SMD11_4992: DNA polymerase III subunit alpha [K02337; EC 2.7.7.7]
SMD11_3441: DNA polymerase III subunit beta [K02338; EC 2.7.7.7]
SMD11_3182: DNA polymerase III subunit gamma/tau [K02343; EC 2.7.7.7]
SMD11_4574: hypothetical protein [K02340; EC 2.7.7.7]
SMD11_3109: DNA polymerase III subunit delta' [K02341; EC 2.7.7.7]
SMD11_1496: DNA polymerase III subunit epsilon [K02342; EC 2.7.7.7]
SMD11_5166: DNA polymerase III subunit epsilon [K02342; EC 2.7.7.7]
SMD11_5496: DNA polymerase III subunit epsilon [K02342; EC 2.7.7.7]
SMD11_2076: NAD-dependent DNA ligase LigA [K01972; EC 6.5.1.2]
